A KEGG organism pathway
Organism: Mycobacterium avium 104 (Prokaryotes > Bacteria > Actinomycetota > Mycobacterium)
The steps and any description are KEGG's general ones. This genome's genes are matched to them by orthology.

Interactions and regulation (reference wiring, genes placed by orthology)
  Key: -> activation, -| inhibition, => induced expression, =| repressed expression, --- binding, -+- dissociation, ..> indirect effect, -/- lost interaction, ... state change.
  MAV_3872 [iscS] -> MAV_0756 [TST]/MAV_2142 [TST]/MAV_4253 [TST]
  MAV_0997 [moaD] --- MAV_4153 [moeZR]
  MAV_0997 [moaD] -> moaE
  MAV_3872 [iscS] -> MAV_4153 [moeZR]
  MAV_3872 [iscS] -> thiI

Genes
  MAV_3872: cysteine desulfurase [K04487; EC 2.8.1.7]
  MAV_0756: putative thiosulfate sulfurtransferase [K01011; EC 2.8.1.1, 2.8.1.2]
  MAV_2142: thiosulfate sulfurtransferase [K01011; EC 2.8.1.1, 2.8.1.2]
  MAV_4253: putative thiosulfate sulfurtransferase [K01011; EC 2.8.1.1, 2.8.1.2]
  trmU (MAV_3871): tRNA (5-methylaminomethyl-2-thiouridylate)-methyltransferase [K00566; EC 2.8.1.13]
  moaE (MAV_0995): molybdopterin converting factor, subunit 2 [K03635; EC 2.8.1.12]
  MAV_0997: ThiS family protein [K03636]
  MAV_4153: molybdopterin biosynthesis protein MoeB [K21147; EC 2.7.7.80, 2.7.7.-, 2.8.1.11, 2.8.1.-]
  moaC (MAV_0993): molybdenum cofactor biosynthesis protein C [K03637; EC 4.6.1.17]
  thiI (MAV_2717): thiamine biosynthesis/tRNA modification protein ThiI [K03151; EC 2.8.1.4]
  thiS (MAV_4745): thiamine biosynthesis protein ThiS [K03154]

The pathway described above: Sulfur relay system - Mycobacterium avium 104
KEGG pathway mav04122
Class: Genetic Information Processing > Folding, sorting and degradation
